Tyrosine metabolism - Viridibacillus arvi
KEGG pathway vij00350
Organism: Viridibacillus arvi (Prokaryotes > Bacteria > Bacilli > Viridibacillus)
The steps and any description are KEGG's general ones. This genome's genes are matched to them by orthology.
Class: Metabolism > Amino acid metabolism

Reactions:
L-Tyrosine <=> 3-(4-Hydroxyphenyl)pyruvate. L-Tyrosine + 2-Oxoglutarate <=> 3-(4-Hydroxyphenyl)pyruvate + L-Glutamate (R00734, EC 2.6.1.1, 2.6.1.9). Catalysed by aspartate aminotransferase: JNUCC6_21430; histidinol-phosphate aminotransferase: JNUCC6_21300.
4-Hydroxyphenylacetate => 3,4-Dihydroxyphenylacetate. 4-Hydroxyphenylacetate + Oxygen + NADH + H+ <=> 3,4-Dihydroxyphenylacetate + NAD+ + H2O (R02698, EC 1.14.14.9). Catalysed by 4-hydroxyphenylacetate 3-monooxygenase: hpaB (JNUCC6_17985).
3-Hydroxyphenylacetate => 3,4-Dihydroxyphenylacetate. 3-Hydroxyphenylacetate + Oxygen + NADH + H+ <=> 3,4-Dihydroxyphenylacetate + NAD+ + H2O (R03299, EC 1.14.14.9). Catalysed by 4-hydroxyphenylacetate 3-monooxygenase: hpaB.
3,4-Dihydroxyphenylethyleneglycol <=> 3,4-Dihydroxymandelaldehyde. 3,4-Dihydroxyphenylethyleneglycol + NAD+ <=> 3,4-Dihydroxymandelaldehyde + NADH + H+ (R04880, EC 1.1.1.1). Catalysed by alcohol dehydrogenase: JNUCC6_09605.

Compounds on the reference map, across all species:
Pyruvate; Succinate; L-Tyrosine; Fumarate; Phenol; Acetoacetate; Succinate semialdehyde; 3,4-Dihydroxy-L-phenylalanine; Tyramine; Hydroquinone; Homogentisate; L-Noradrenaline; 2,5-Dihydroxybenzoate; 4-Hydroxyphenylacetate; L-Adrenaline; 4-Coumarate; Dopaquinone; 4-Maleylacetoacetate; 3,5-Diiodo-L-tyrosine; 4-Fumarylacetoacetate; 3,4-Dihydroxyphenylacetate; 3-(4-Hydroxyphenyl)pyruvate; Maleic acid; L-Dopachrome; Thyroxine; Rosmarinate; Maleylpyruvate; N-Methyltyramine; Triiodothyronine; 3-Fumarylpyruvate; 3-Iodo-L-tyrosine; 2-Oxohept-3-enedioate; 4-Chlorophenylacetate; Dopamine; 4-Hydroxyphenylacetaldehyde; (R)-3-(4-Hydroxyphenyl)lactate; 3,4-Dihydroxyphenylacetaldehyde; 3-(3,4-Dihydroxyphenyl)pyruvate; 5-Carboxy-2-oxohept-3-enedioate; 5,6-Dihydroxyindole-2-carboxylate; 5-Carboxymethyl-2-hydroxymuconate; 3-Amino-3-(4-hydroxyphenyl)propanoate; 2-Hydroxy-5-carboxymethylmuconate semialdehyde; 4-(L-Alanin-3-yl)-2-hydroxy-cis,cis-muconate 6-semialdehyde; 5-(L-Alanin-3-yl)-2-hydroxy-cis,cis-muconate 6-semialdehyde; 4-Hydroxyphenylacetyl-CoA; 2-Hydroxy-3-(4-hydroxyphenyl)propenoate; 3,4-Dihydroxyphenylethyleneglycol; 3,4-Dihydroxymandelaldehyde; 5,6-Dihydroxyindole; Indole-5,6-quinone; 3,4-Dihydroxymandelate; 3-Methoxy-4-hydroxyphenylacetaldehyde; Homovanillate; 3-Methoxy-4-hydroxyphenylglycolaldehyde; 3-Methoxy-4-hydroxymandelate; Gentisate aldehyde; 3-Methoxytyramine; L-Metanephrine; L-Normetanephrine; 3-Hydroxyphenylacetate; 3-Methoxy-4-hydroxyphenylethyleneglycol; 4-Hydroxyphenylacetylglutamic acid; p-Hydroxyphenylacetylglycine; 2-Hydroxyhepta-2,4-dienedioate; 2-Carboxy-2,3-dihydro-5,6-dihydroxyindole; 4-Hydroxyphenylethanol; Salidroside; Stizolobate; Stizolobinate; Hordenine; 2,4-Dihydroxyhept-2-enedioate; 3,4-Dihydroxyphenylpropanoate; Cysteinyldopa; Phaeomelanin; Eumelanin; 5,6-Indolequinone-2-carboxylic acid; (R)-3-(3,4-Dihydroxyphenyl)lactate; Atromentin

Related pathways:
Citrate cycle (TCA cycle); Phenylalanine metabolism; Phenylalanine, tyrosine and tryptophan biosynthesis; Pyruvate metabolism; Butanoate metabolism
